Organism: Citrus clementina
Source: MapMan bin assignment (PLAZA 5.0)

Genes assigned to this bin (1):
- LOC18031746 (magnesium-chelatase subunit ChlH, chloroplastic)

MapMan bin: Phytohormone action > abscisic acid > perception and signalling > perception modulator (ABAR)
Identifier: 11.1.2.6
Parent bin: Phytohormone action > abscisic acid > perception and signalling
